Organism: Cenchrus purpureus
Source: MapMan bin assignment (PLAZA 5.0)

Canonical component alpha (2):
GWHGAORA065331, GWHGAORA014523

Non-canonical component alpha (7):
GWHGAORA014399, GWHGAORA014829, GWHGAORA017664, GWHGAORA028600, GWHGAORA034881, GWHGAORA053916, GWHGAORA057908

Component beta (3):
GWHGAORA019117, GWHGAORA019130, GWHGAORA051480

Component gamma (9):
GWHGAORA007995, GWHGAORA008006, GWHGAORA015255, GWHGAORA018918, GWHGAORA027869, GWHGAORA036589, GWHGAORA047758, GWHGAORA051697, GWHGAORA058280

MapMan bin: Multi-process regulation > G-protein-dependent signalling > heterotrimeric G-protein complex
Identifier: 27.9.2
Parent bin: Multi-process regulation > G-protein-dependent signalling
Child terms with annotated genes: Multi-process regulation > G-protein-dependent signalling > heterotrimeric G-protein complex > canonical component alpha (GPA) (2); Multi-process regulation > G-protein-dependent signalling > heterotrimeric G-protein complex > non-canonical component alpha (XLG) (7); Multi-process regulation > G-protein-dependent signalling > heterotrimeric G-protein complex > component beta (3); Multi-process regulation > G-protein-dependent signalling > heterotrimeric G-protein complex > component gamma (9)
